PlantSEED subsystem: Respiratory complex II (succinate dehydrogenase)

Organism: Solanum lycopersicum. PlantSEED functional roles with their genes and reactions; genes were assigned by protein similarity to curated Arabidopsis enzymes.

Succinate dehydrogenase (ubiquinone) flavoprotein subunit SDH1/SDHA (EC 1.3.5.1)
  genes: Solyc02g085350.2.1
  Succinate + Ubiquinone-8 => Fumarate + Ubiquinol-8
Succinate dehydrogenase (ubiquinone) iron-sulfur subunit SDH2/SDHB (EC 1.3.5.1)
  genes: Solyc02g092730.2.1, LOC100736507 (Solyc02g093680.2.1), LOC101252979 (Solyc04g055030.1.1), LOC101253277 (Solyc04g055020.1.1)
  Succinate + Ubiquinone-8 => Fumarate + Ubiquinol-8
Succinate dehydrogenase (ubiquinone) plant-specific subunit SDH5
  genes: LOC101258854 (Solyc04g079180.2.1), LOC101265625 (Solyc12g088900.1.1)
  Succinate + Ubiquinone-8 => Fumarate + Ubiquinol-8
Succinate dehydrogenase (ubiquinone) plant-specific subunit SDH6
  genes: LOC101262925 (Solyc06g073900.2.1), LOC101258822 (Solyc11g071790.1.1)
  Succinate + Ubiquinone-8 => Fumarate + Ubiquinol-8
Succinate dehydrogenase (ubiquinone) plant-specific subunit SDH7
  genes: LOC101250127 (Solyc06g073360.2.1)
  Succinate + Ubiquinone-8 => Fumarate + Ubiquinol-8
Succinate dehydrogenase (ubiquinone) plant-specific subunit SDH8
  genes: Solyc01g097020.2.1
  Succinate + Ubiquinone-8 => Fumarate + Ubiquinol-8

Class: Energy

MetaCyc pathways covered: aerobic respiration I (cytochrome c); aerobic respiration III (alternative oxidase pathway)